Organism: Capra hircus. Proteins placed by automatic annotation (unreviewed entries).

Sub-pathway: L-glutamate 5-semialdehyde from L-glutamate
Step 2 of 2: glutamate-5-semialdehyde dehydrogenase (EC 1.2.1.41); glutamate 5-kinase (EC 2.7.2.11). Genes: ALDH18A1 (A0A452DZ44)
  L-glutamate 5-semialdehyde + phosphate + NADP(+) = L-glutamyl 5-phosphate + NADPH + H(+) [RHEA:19541]
  L-glutamate + ATP = L-glutamyl 5-phosphate + ADP [RHEA:14877]

Sub-pathway: L-glutamate 5-semialdehyde from L-ornithine
Step 1 of 1: ornithine aminotransferase (EC 2.6.1.13). Genes: OAT (A0A452EKJ3), LOC108636344 (A0A452G6V5)
  a 2-oxocarboxylate + L-ornithine = L-glutamate 5-semialdehyde + an L-alpha-amino acid [RHEA:13877]
  L-ornithine + 2-oxoglutarate = L-glutamate 5-semialdehyde + L-glutamate [RHEA:25160]

Sub-pathway: L-proline from L-glutamate 5-semialdehyde
Step 1 of 1: pyrroline-5-carboxylate reductase (EC 1.5.1.2). Genes: PYCR3 (A0A452EV97), PYCR2 (A0A452FLD9), PYCR1 (A0A452G933)
  L-proline + NAD(+) = (S)-1-pyrroline-5-carboxylate + NADH + 2 H(+) [RHEA:14105]
  L-proline + NADP(+) = (S)-1-pyrroline-5-carboxylate + NADPH + 2 H(+) [RHEA:14109]

Not placed at a step:
Other members. Genes: ENSCHIG00000014680.1 (A0A452EML3)

Pathway: L-proline biosynthesis (amino-acid biosynthesis) in Capra hircus.
